# Protein translocation > nucleus > nucleocytoplasmic transport > nuclear pore complex (NPC) > outer ring > scaffold nucleoporin (SEH1)

Organism: Arabidopsis thaliana
Source: MapMan bin assignment (PLAZA 5.0)

Genes assigned to this bin (1):
- SEH1H (Transducin/WD40 repeat-like superfamily protein)

Identifier: 23.5.1.1.1.7
Parent bin: Protein translocation > nucleus > nucleocytoplasmic transport > nuclear pore complex (NPC) > outer ring
